Burkholderia anthina BJQ0011

Carbohydrate-active enzymes of this genome, by CAZy family (locus or protein name [GenBank protein]).
Taxonomy ID: 179879
Lineage: cellular organisms; Bacteria; Pseudomonadati; Pseudomonadota; Betaproteobacteria; Burkholderiales; Burkholderiaceae; Burkholderia; Burkholderia cepacia complex
Glycoside Hydrolases (GH) in 31 proteins; GlycosylTransferases (GT) in 60 proteins; Carbohydrate Esterases (CE) in 3 proteins; Carbohydrate-Binding Modules (CBM) in 6 proteins

GH2
  JFN94_23855 [QQK04401.1]
GH3
  JFN94_05520 (NagZ) [QQK03626.1]
  JFN94_23785 [QQK04387.1]
  JFN94_17245 [QQK05656.1]
GH8
  JFN94_07035 (BcsZ) [QQK03903.1]
GH15
  JFN94_11935 [QQK01797.1]
GH23
  JFN94_04540 [QQK03444.1]
  JFN94_06710 [QQK03848.1]
  JFN94_15500 [QQK02465.1]
  JFN94_29750 [QQK05456.1]
  JFN94_16265 [QQK06684.1]
GH23+CBM50+CBM50
  JFN94_06275 [QQK03765.1]
GH24
  JFN94_25835 [QQK04752.1]
GH28
  JFN94_17940 [QQK05784.1]
GH37
  JFN94_28345 (TreA) [QQK05200.1]
GH42
  JFN94_18060 [QQK05805.1]
GH73
  JFN94_15415 (FlgJ) [QQK02449.1]
  JFN94_06740 [QQK03854.1]
  JFN94_25860 [QQK04757.1]
GH87
  JFN94_12295 (fragment) [QQK01860.1]
  JFN94_23830 [QQK04396.1]
GH102
  JFN94_02385 [QQK03042.1]
GH103
  JFN94_05100 (MltB) [QQK03545.1]
GH104
  JFN94_24800 [QQK06786.1]
GH176
  JFN94_28780 [QQK05279.1]
GHnc
  JFN94_00305 [QQK02663.1]
  JFN94_06930 [QQK03887.1]
  JFN94_09525 (MltG) [QQK01361.1]
GT1
  JFN94_29530 [QQK05416.1]
GT2
  JFN94_11860 [QQK01783.1]
  JFN94_14150 [QQK02208.1]
  JFN94_11865 [QQK01784.1]
  JFN94_04290 [QQK03397.1]
  JFN94_09360 [QQK01329.1]
  JFN94_17805 [QQK05761.1]
  JFN94_07060 (BcsA) [QQK03908.1]
  JFN94_29520 [QQK05414.1]
  JFN94_23825 [QQK04395.1]
  JFN94_21895 [QQK06485.1]
GT2+GH26
  JFN94_28290 [QQK05190.1]
GT2+GT4+GTnc
  JFN94_03615 [QQK03276.1]
GT4
  JFN94_11670 [QQK01747.1]
  JFN94_00810 [QQK02759.1]
  JFN94_09485 [QQK01354.1]
  JFN94_04215 [QQK03382.1]
  JFN94_04205 [QQK03380.1]
  JFN94_05640 [QQK03646.1]
  JFN94_04210 [QQK03381.1]
  JFN94_04285 [QQK03396.1]
  JFN94_21915 [QQK06489.1]
  JFN94_21910 [QQK06488.1]
  JFN94_19455 [QQK06041.1]
  JFN94_23895 [QQK04408.1]
  JFN94_23845 [QQK04399.1]
GT4+GT4
  JFN94_22610 [QQK06613.1]
GT4+GT4+GT4
  JFN94_04190 [QQK03378.1]
GT9
  JFN94_04720 (WaaC) [QQK03478.1]
  JFN94_11875 [QQK01786.1]
  JFN94_11880 [QQK01787.1]
  JFN94_04305 (WaaC) [QQK03400.1]
  JFN94_13505 (WaaF) [QQK02090.1]
GT19
  JFN94_10110 (LpxB) [QQK01466.1]
GT20
  JFN94_12330 (OtsA) [QQK01867.1]
  JFN94_05630 (OtsA) [QQK03644.1]
  JFN94_25405 (OtsA) [QQK04672.1]
GT21
  JFN94_05690 (HpnI) [QQK03656.1]
  JFN94_29855 (HpnI) [QQK05474.1]
GT28
  JFN94_02525 (MurG) [QQK03064.1]
GT30
  JFN94_04315 (WaaA) [QQK03402.1]
GT51
  JFN94_09855 [QQK01418.1]
  JFN94_02790 (MtgA) [QQK03115.1]
  JFN94_01565 [QQK02893.1]
  JFN94_24475 [QQK04519.1]
  JFN94_29710 (PbpC) [QQK05448.1]
  JFN94_26700 (PbpC) [QQK04911.1]
GT83
  JFN94_09345 [QQK01326.1]
GT84+GH189+GH94
  JFN94_24965 [QQK04596.1]
GT104
  JFN94_05535 (EarP) [QQK03629.1]
GT107+GT107
  JFN94_03575 [QQK04139.1]
GT119
  JFN94_02520 (FtsW) [QQK03063.1]
  JFN94_15930 (RodA) [QQK02550.1]
GT121
  JFN94_11870 [QQK01785.1]
GTnc
  JFN94_03620 [QQK03277.1]
  JFN94_03565 [QQK03268.1]
  JFN94_03690 [QQK04141.1]
  JFN94_21900 [QQK06486.1]
CE4
  JFN94_09930 (PuuE) [QQK01432.1]
CE9
  JFN94_14490 (NagA) [QQK02269.1]
CE11
  JFN94_02560 [QQK03071.1]
CBM50
  JFN94_09460 (LysM) [QQK01349.1]
  JFN94_09160 [QQK01291.1]
  JFN94_06470 [QQK03802.1]
  JFN94_27070 [QQK04974.1]
  JFN94_22270 [QQK06550.1]